Pyridoxine 5'-phosphate biosynthesis in Epilithonimonas vandammei

Class: Cofactor biosynthesis. Proteins placed by automatic annotation (unreviewed entries).

Sub-pathway: pyridoxine 5'-phosphate from D-erythrose 4-phosphate
Step 3 of 5: phosphoserine transaminase (EC 2.6.1.52). Genes: serC (EIB74_09125, A0A3G8YCD9)
  4-(phosphooxy)-L-threonine + 2-oxoglutarate = (R)-3-hydroxy-2-oxo-4-phosphooxybutanoate + L-glutamate [RHEA:16573]
  O-phospho-L-serine + 2-oxoglutarate = 3-phosphooxypyruvate + L-glutamate [RHEA:14329]
Step 5 of 5: pyridoxine 5'-phosphate synthase (EC 2.6.99.2). Genes: pdxJ (EIB74_10380, A0A3G8YD03)
  3-amino-2-oxopropyl phosphate + 1-deoxy-D-xylulose 5-phosphate = pyridoxine 5'-phosphate + phosphate + 2 H2O + H(+) [RHEA:15265]
